Organism: Epilithonimonas zeae. Proteins placed by automatic annotation (unreviewed entries).

Sub-pathway: CTP from cytidine
Step 1 of 3: uridine/cytidine kinase (EC 2.7.1.48). Genes: SAMN05444409_1752 (A0A1N6GBB6)
  uridine + ATP = UMP + ADP + H(+) [RHEA:16825]
  cytidine + ATP = CMP + ADP + H(+) [RHEA:24674]

Pathway: CTP biosynthesis via salvage pathway (pyrimidine metabolism) in Epilithonimonas zeae.
